Virion - Flavivirus and Alphavirus - Corvus cornix (hooded crow)
KEGG pathway ccw03264
Organism: Corvus cornix (hooded crow) (Eukaryotes > Animals > Birds > Passeriformes)
Projected from a reference pathway through KEGG orthologs, so not all of it need apply to this organism.
Class: Genetic Information Processing > Information processing in viruses

Genes:
  TYRO3 (104698493): tyrosine-protein kinase receptor TYRO3 isoform X2 [K05116; EC 2.7.10.1]
  104689681: hepatitis A virus cellular receptor 1 homolog isoform X1 [K20413]
